Polyketide sugar unit biosynthesis - Fervidibacillus albus
KEGG pathway faf00523
Organism: Fervidibacillus albus (Prokaryotes > Bacteria > Bacilli > Fervidibacillus)
The steps and any description are KEGG's general ones. This genome's genes are matched to them by orthology.
Only part of this genome's gene assignments is listed here.
Class: Metabolism > Metabolism of terpenoids and polyketides

Reactions:
dTDP-glucose => dTDP-4-oxo-6-deoxy-D-glucose. dTDP-glucose <=> dTDP-4-oxo-6-deoxy-D-glucose + H2O (R06513, EC 4.2.1.46). Catalysed by dTDP-glucose 4,6-dehydratase: rfbB (OE104_14590).
